# Two-component system - Desulfitobacterium dehalogenans
KEGG pathway ddh02020
Organism: Desulfitobacterium dehalogenans (Prokaryotes > Bacteria > Clostridia > Desulfitobacterium)
The steps and any description are KEGG's general ones. This genome's genes are matched to them by orthology.
Class: Environmental Information Processing > Signal transduction

[Interactions and regulation (reference wiring, genes placed by orthology)]
Orthophosphate is linked to Desde_3426 [phoR] (relation type not given).
Desde_3426 [phoR] activates Desde_1165 [phoB1]/Desde_1577 [phoB1]/Desde_3427 [phoB1] by phosphorylation.
Potassium cation activates Desde_1132 [kdpD]/Desde_3960 [kdpD].
Desde_1132 [kdpD]/Desde_3960 [kdpD] activates Desde_3961 [kdpE] by phosphorylation.
Oxygen is linked to Desde_3223 [resE] (relation type not given).
Desde_3223 [resE] activates Desde_3224 [resD] by phosphorylation.
Desde_1998 [nreC] induces expression of Desde_1998 [nreC].
Bacitracin is linked to the complex of Desde_0493 [braE] + Desde_0492 [braD] (relation type not given).
The complex of Desde_3530 [cheA] + Desde_0065 [mcp] group (Desde_0065 [mcp], Desde_0066 [mcp], Desde_0248 [mcp], Desde_0297 [mcp], Desde_0533 [mcp], Desde_0611 [mcp], Desde_0642 [mcp], Desde_0789 [mcp], Desde_1262 [mcp], Desde_1470 [mcp], Desde_1580 [mcp], Desde_1657 [mcp], Desde_3590 [mcp], Desde_3736 [mcp], Desde_3792 [mcp], Desde_3901 [mcp], Desde_4181 [mcp]) + Desde_1471 [cheW]/Desde_3496 [cheW]/Desde_3529 [cheW] activates Desde_2741 [cheY]/Desde_3516 [cheY]/Desde_3898 [cheY] and Desde_3528 [cheB] by phosphorylation.
Desde_3528 [cheB] inhibits Desde_0065 [mcp] group by demethylation.
Desde_3562 [cheR] activates Desde_0065 [mcp] group by methylation.
Desde_1756 [vanSC] activates Desde_1755 [vanRC] by phosphorylation.
Desde_1777 [arlS] activates Desde_1778 [arlR] by phosphorylation.
Desde_0793 [kinE] activates Desde_4153 [spo0F] and Desde_2489 [spo0A]/Desde_2912 [spo0A] by phosphorylation.
Succinate/Fumarate is linked to Desde_3441 [dctS] (relation type not given).
Desde_3441 [dctS] activates Desde_3440 [dctR] by phosphorylation.
Desde_0366 [dctP]/Desde_3439 [dctP]/Desde_3969 [dctP] activates Desde_3441 [dctS].
(S)-Malate is linked to Desde_3675 [yufL] (relation type not given).
Desde_3675 [yufL] activates Desde_3674 [malR].
Desde_3674 [malR] induces expression of Desde_0757 [ME2]/Desde_2554 [ME2].
Desde_1274 [lytS] activates Desde_3787 [lytT] by phosphorylation.
Desde_3556 [flgM] inhibits Desde_3503 [fliA].
Desde_0493 [braE] activates Desde_0487 [braS].
Desde_0487 [braS] activates Desde_0486 [braR] by phosphorylation.
Desde_0486 [braR] induces expression of Desde_0492 [braD] and Desde_0493 [braE].

[Genes]
Desde_3426: PAS domain S-box [K07636; EC 2.7.13.3]
Desde_1165: response regulator with CheY-like receiver domain and winged-helix DNA-binding domain [K07658]
Desde_1577: response regulator with CheY-like receiver domain and winged-helix DNA-binding domain [K07658]
Desde_3427: response regulator with CheY-like receiver domain and winged-helix DNA-binding domain [K07658]
Desde_1170: phosphate ABC transporter substrate-binding protein, PhoT family [K02040]
Desde_0974: trypsin-like serine protease with C-terminal PDZ domain [K04771; EC 3.4.21.107]
Desde_4210: trypsin-like serine protease with C-terminal PDZ domain [K04771; EC 3.4.21.107]
Desde_3548: flagellin/flagellar hook associated protein [K02406]
Desde_3503: RNA polymerase, sigma 28 subunit, SigD/FliA/WhiG [K02405]
Desde_0241: flagellar motor component [K02556]
Desde_3558: flagellar motor component [K02556]
Desde_1132: universal stress family protein [K07646; EC 2.7.13.3]
Desde_3960: histidine kinase [K07646; EC 2.7.13.3]
Desde_3961: response regulator with CheY-like receiver domain and winged-helix DNA-binding domain [K07667]
Desde_0531: hypothetical protein [K07793]
Desde_3794: hypothetical protein [K07793]
Desde_0530: hypothetical protein [K07794]
Desde_3795: Tripartite tricarboxylate transporter TctB family [K07794]
Desde_3793: hypothetical protein [K07795]
Desde_3223: signal transduction histidine kinase [K07651; EC 2.7.13.3]
Desde_3224: response regulator with CheY-like receiver domain and winged-helix DNA-binding domain [K07775]
Desde_0002: chromosomal replication initiator protein DnaA [K02313]
Desde_2463: ATPase involved in DNA replication initiation [K02313]
Desde_0493: putative ABC-type transport system involved in lysophospholipase L1 biosynthesis, permease component [K19084]
Desde_0492: ABC-type antimicrobial peptide transport system, ATPase component [K19083]
Desde_0487: signal transduction histidine kinase [K19081; EC 2.7.13.3]
Desde_0486: response regulator with CheY-like receiver domain and winged-helix DNA-binding domain [K19082]
Desde_0138: D-alanine--poly(phosphoribitol) ligase, subunit 1 [K03367; EC 6.1.1.13]
Desde_0139: D-alanyl-lipoteichoic acid biosynthesis protein DltB [K03739]
Desde_0140: D-alanine--poly(phosphoribitol) ligase, subunit 2 [K14188; EC 6.1.1.13]
Desde_0141: D-alanyl-lipoteichoic acid biosynthesis protein DltD [K03740]
Desde_1756: signal transduction histidine kinase [K18350; EC 2.7.13.3]
Desde_1755: response regulator with CheY-like receiver domain and winged-helix DNA-binding domain [K18349]
Desde_1777: signal transduction histidine kinase [K18940; EC 2.7.13.3]
Desde_1778: response regulator with CheY-like receiver domain and winged-helix DNA-binding domain [K18941]
Desde_0793: PAS domain S-box [K13533; EC 2.7.13.3]
Desde_4153: response regulator with CheY-like receiver, AAA-type ATPase, and DNA-binding domains [K02490]
Desde_2489: sporulation transcription factor Spo0A [K07699]
Desde_2912: response regulator receiver protein [K07699]
Desde_3567: citrate lyase acyl carrier protein [K01646]
Desde_0756: citrate lyase beta subunit [K01644; EC 4.1.3.34]
Desde_2555: citrate lyase beta subunit [K01644; EC 4.1.3.34]
Desde_3566: citrate lyase beta subunit [K01644; EC 4.1.3.34]
Desde_3565: citrate lyase, alpha subunit [K01643; EC 2.8.3.10]
Desde_3441: signal transduction histidine kinase regulating citrate/malate metabolism [K11691; EC 2.7.13.3]
Desde_3440: response regulator of citrate/malate metabolism [K11692]
Desde_3675: signal transduction histidine kinase regulating citrate/malate metabolism [K11614; EC 2.7.13.3]
Desde_3674: response regulator of citrate/malate metabolism [K11615]
Desde_0757: malic enzyme [K00027; EC 1.1.1.38]
Desde_2554: malic enzyme [K00027; EC 1.1.1.38]
Desde_1274: putative regulator of cell autolysis [K07704; EC 2.7.13.3]
Desde_3787: response regulator of the LytR/AlgR family [K07705]
Desde_0792: protein possibly involved in post-translational modification of quorum-sensing peptides [K07813]
Desde_0461: nitrate/nitrite transporter [K08177]
Desde_1993: response regulator containing a CheY-like receiver domain and an HTH DNA-binding domain [K07689]
Desde_3550: carbon storage regulator CsrA [K03563]
Desde_0086: signal transduction histidine kinase [K07680; EC 2.7.13.3]
Desde_2248: histidine kinase [K07777; EC 2.7.13.3]
Desde_1998: response regulator containing a CheY-like receiver domain and an HTH DNA-binding domain [K07696]
Desde_3171: Flp pilus assembly protein, ATPase CpaF [K02283; EC 7.4.2.8]
Desde_0973: nitrogen regulatory protein PII [K04751]
Desde_0796: glutamine synthetase [K01915; EC 6.3.1.2]
Desde_0913: glutamine synthetase, type I [K01915; EC 6.3.1.2]
Desde_1261: glutamine synthetase [K01915; EC 6.3.1.2]
Desde_0524: acetyl-CoA acetyltransferase [K00626; EC 2.3.1.9]
Desde_0528: acetyl-CoA acetyltransferase [K00626; EC 2.3.1.9]
Desde_2308: acetyl-CoA acetyltransferase [K00626; EC 2.3.1.9]
Desde_2981: acetyl-CoA acetyltransferase [K00626; EC 2.3.1.9]
Desde_3604: acetyl-CoA acetyltransferase [K00626; EC 2.3.1.9]
Desde_4034: RNA polymerase, sigma 54 subunit, RpoN/SigL [K03092]
Desde_0672: hydrogenase (NiFe) small subunit HydA [K06282; EC 1.12.99.6]
Desde_2203: hydrogenase (NiFe) small subunit HydA [K06282; EC 1.12.99.6]
Desde_2734: hydrogenase (NiFe) small subunit HydA [K06282; EC 1.12.99.6]
Desde_2813: hydrogenase (NiFe) small subunit HydA [K06282; EC 1.12.99.6]
Desde_0671: Ni,Fe-hydrogenase I large subunit [K06281; EC 1.12.99.6]
Desde_2814: Ni,Fe-hydrogenase I large subunit [K06281; EC 1.12.99.6]
Desde_0670: Ni,Fe-hydrogenase I cytochrome b subunit [K03620]
Desde_2201: Ni/Fe-hydrogenase, b-type cytochrome subunit [K03620]
Desde_2815: Ni/Fe-hydrogenase, b-type cytochrome subunit [K03620]
Desde_3562: methylase of chemotaxis methyl-accepting protein [K00575; EC 2.1.1.80]
Desde_0065: methyl-accepting chemotaxis protein [K03406]
Desde_0066: methyl-accepting chemotaxis protein [K03406]
Desde_0248: methyl-accepting chemotaxis protein [K03406]
Desde_0297: methyl-accepting chemotaxis protein [K03406]
Desde_0533: methyl-accepting chemotaxis protein [K03406]
Desde_0611: methyl-accepting chemotaxis protein [K03406]
Desde_0642: methyl-accepting chemotaxis protein [K03406]
Desde_0789: methyl-accepting chemotaxis protein [K03406]
Desde_1262: methyl-accepting chemotaxis protein [K03406]
Desde_1470: methyl-accepting chemotaxis protein [K03406]
Desde_1580: methyl-accepting chemotaxis protein [K03406]
Desde_1657: methyl-accepting chemotaxis protein [K03406]
Desde_3590: methyl-accepting chemotaxis protein [K03406]
Desde_3736: methyl-accepting chemotaxis protein [K03406]
Desde_3792: methyl-accepting chemotaxis protein [K03406]
Desde_3901: methyl-accepting chemotaxis protein [K03406]
Desde_4181: methyl-accepting chemotaxis protein [K03406]
Desde_1471: chemotaxis signal transduction protein [K03408]
Desde_3496: chemotaxis signal transduction protein [K03408]
Desde_3529: chemotaxis signal transduction protein [K03408]
Desde_3530: chemotaxis protein histidine kinase-like protein [K03407; EC 2.7.13.3]
Desde_2741: chemotaxis response regulator containing a CheY-like receiver domain and a methylesterase domain [K03413]
Desde_3516: response regulator with CheY-like receiver, AAA-type ATPase, and DNA-binding domains [K03413]
Desde_3898: response regulator with CheY-like receiver domain and winged-helix DNA-binding domain [K03413]
Desde_3528: chemotaxis response regulator containing a CheY-like receiver domain and a methylesterase domain [K03412; EC 3.1.1.61, 3.5.1.44]
Desde_0366: tripartite ATP-independent periplasmic transporter solute receptor, DctP family [K11688]
Desde_3439: tripartite ATP-independent periplasmic transporter solute receptor, DctP family [K11688]
Desde_3969: tripartite ATP-independent periplasmic transporter solute receptor, DctP family [K11688]
Desde_0367: TRAP transporter, DctM subunit [K21393]
Desde_3968: TRAP transporter, DctM subunit [K21393]
Desde_0472: anaerobic dehydrogenase, typically selenocysteine-containing [K08357]
Desde_4089: anaerobic dehydrogenase, typically selenocysteine-containing [K08357]
Desde_0474: Fe-S-cluster-containing hydrogenase subunit [K08358]
Desde_1890: Fe-S-cluster-containing hydrogenase subunit [K08358]
Desde_0319: cAMP-binding protein [K10914]
Desde_0801: cAMP-binding protein [K10914]
Desde_2540: cAMP-binding protein [K10914]
Desde_2614: cAMP-binding protein [K10914]
Desde_3698: cAMP-binding protein [K10914]
Desde_1243: cytochrome bd-type quinol oxidase, subunit 1 [K00425; EC 7.1.1.7]
Desde_1244: cytochrome d oxidase cyd, subunit II [K00426; EC 7.1.1.7]
Desde_4136: UDP-N-Acetylglucosamine 2-epimerase [K01791; EC 5.1.3.14]
Desde_0328: endoglucanase [K01179; EC 3.2.1.4]
Desde_3556: anti-sigma-28 factor, FlgM family [K02398]
